Path2Models BMID000000142265: Lysine biosynthesis
Organism: Clostridium cf. saccharolyticum K10
14 reactions and 13 genes.
The model assigns no subsystems; reactions are grouped by the KEGG pathway of their KEGG reaction, so a group may be only a fragment of its pathway. Arrows are two-way because the pipeline did not curate directions.

1. ATP:L-aspartate 4-phosphotransferase (MNXR861_i), EC 2.7.2.4
   ATP + L-aspartate(1-) <-> 4-phosphonato-L-aspartic acid(2-) + ADP  (intracellular)
   Genes: CLS_37270

2. L-Aspartate-4-semialdehyde:NADP+ oxidoreductase (phosphorylating) (MNXR832_i), EC 1.2.1.11
   H(+) + 4-phosphonato-L-aspartic acid(2-) + NADPH <-> L-aspartate 4-semialdehyde + NADP(+) + phosphate  (intracellular)
   Genes: CLS_27950

3. L-Homoserine:NAD+ oxidoreductase (MNXR3044_i), EC 1.1.1.3
   H(+) + NADH(2-) + L-aspartate 4-semialdehyde <-> L-homoserine zwitterion + NAD(+)  (intracellular)
   Genes: CLS_37260

4. L-homoserine:NADP+ oxidoreductase (MNXR3045_i), EC 1.1.1.3
   H(+) + L-aspartate 4-semialdehyde + NADPH <-> L-homoserine zwitterion + NADP(+)  (intracellular)
   Genes: CLS_37260

5. 2,3,4,5-Tetrahydrodipicolinate:NADP+ oxidoreductase (MNXR1556_i), EC 1.3.1.26
   H(+) + NADPH + (S)-2,3-dihydrodipicolinate <-> (S)-2,3,4,5-tetrahydrodipicolinate(2-) + NADP(+)  (intracellular)
   Genes: CLS_20710

6. meso-2,6-diaminoheptanedioate:NADP+ oxidoreductase (deaminating) (MNXR7282_i), EC 1.4.1.16
   H2O + NADP(+) + meso-2,6-diaminopimelic acid dizwitterion <-> H(+) + NH4(+) + (S)-2-amino-6-oxopimelate + NADPH  (intracellular)
   Genes: CLS_20310

7. LL-2,6-diaminoheptanedioate:2-oxoglutarate aminotransferase (MNXR33992_i), EC 2.6.1.83
   H(+) + H2O + (S)-2,3,4,5-tetrahydrodipicolinate(2-) + L-glutamate <-> 2-oxoglutarate + (2S,6S)-2,6-diaminopimelic acid dizwitterion  (intracellular)
   Genes: CLS_18990

8. N-Succinyl-LL-2,6-diaminoheptanedioate amidohydrolase (MNXR4792_i), EC 3.5.1.18
   succinate(2-) + (2S,6S)-2,6-diaminopimelic acid dizwitterion <-> N-(3-carboxylatopropionyl)-LL-2,6-diaminopimelate(2-) + H2O  (intracellular)
   Genes: CLS_38270

9. LL-2,6-Diaminoheptanedioate 2-epimerase (MNXR1432_i), EC 5.1.1.7
   (2S,6S)-2,6-diaminopimelic acid dizwitterion <-> meso-2,6-diaminopimelic acid dizwitterion  (intracellular)
   Genes: CLS_03400

10. meso-2,6-diaminoheptanedioate carboxy-lyase (L-lysine-forming) (MNXR1430_i), EC 4.1.1.20
   H(+) + meso-2,6-diaminopimelic acid dizwitterion <-> CO(2) + L-lysinium(1+)  (intracellular)
   Genes: CLS_04330

11. UDP-N-acetylmuramoyl-L-alanyl-D-glutamate:(L)-meso-2,6-diaminoheptanedioate gamma-ligase (ADP-forming) (MNXR5186_i), EC 6.3.2.13
   H(+) + UDP-N-acetylmuramoyl-L-alanyl-D-gamma-glutamyl-meso-2,6-diaminoheptanedioate(4-) + ADP + phosphate <-> ATP + meso-2,6-diaminopimelic acid dizwitterion + UDP-N-acetylmuramoyl-L-alanyl-D-glutamate(4-)  (intracellular)
   Genes: CLS_27150

12. 2,3,4,5-Tetrahydrodipicolinate:NAD+ oxidoreductase (MNXR15595_i), EC 1.3.1.26
   H(+) + NADH(2-) + (S)-2,3-dihydrodipicolinate <-> (S)-2,3,4,5-tetrahydrodipicolinate(2-) + NAD(+)  (intracellular)
   Genes: CLS_20710

13. L-aspartate-4-semialdehyde hydro-lyase [adding pyruvate and cyclizing; (2S,4S)-4-hydroxy-2,3,4,5-tetrahydrodipicolinate-forming] (MNXR61396_i), EC 4.3.3.-, 4.3.3.7
   pyruvate + L-aspartate 4-semialdehyde <-> H(+) + H2O + (4S)-4-hydroxy-2,3,4,5-tetrahydro-(2S)-dipicolinate  (intracellular)
   Genes: CLS_13480 or CLS_20700

14. UDP-N-acetylmuramoyl-L-alanyl-D-glutamyl-meso-2,6-diaminoheptanedioate:D-alanyl-D-alanine ligase(ADP-forming) (MNXR5251_i), EC 6.3.2.10, 6.3.2.15
   H(+) + UDP-N-acetylmuramoyl-L-alanyl-D-glutamyl-6-carboxy-L-lysyl-D-alanyl-D-alanine + ADP + phosphate <-> UDP-N-acetylmuramoyl-L-alanyl-D-gamma-glutamyl-meso-2,6-diaminoheptanedioate(4-) + ATP + D-alanyl-D-alanine  (intracellular)
   Genes: CLS_27140

Genes: CLS_37270, CLS_27950, CLS_37260, CLS_18990, CLS_27140, CLS_13480, CLS_20700, CLS_20710, CLS_20310, CLS_38270, CLS_03400, CLS_04330, CLS_27150